RNA processing > organelle machinery > pre-mRNA splicing > mitochondrial RNA splicing > group-II intron splicing > maturase (MatR)
Chenopodium quinoa, MapMan bin assignment (PLAZA 5.0)

Identifier: 16.11.4.2.1.1
Parent bin: RNA processing > organelle machinery > pre-mRNA splicing > mitochondrial RNA splicing > group-II intron splicing

Genes assigned to this bin (1):
- LOC110703536 (uncharacterized LOC110703536)
